Organism: Drosophila sechellia. Proteins placed by automatic annotation (unreviewed entries).

Sub-pathway: orotate from (S)-dihydroorotate (quinone route)
Step 1 of 1: dihydroorotate dehydrogenase (quinone) (EC 1.3.5.2). Genes: Dsec\GM26331 (Dsec_GM26331, B4HL42)
  (S)-dihydroorotate + a quinone = orotate + a quinol [RHEA:30187]

Not placed at a step:
Other members. Genes: Dsec\GM15107 (Dsec_GM15107, B4IKL7)

Pathway: UMP biosynthesis via de novo pathway (pyrimidine metabolism) in Drosophila sechellia.
